Organism: Mixta intestinalis. Proteins placed by automatic annotation (unreviewed entries).

Sub-pathway: L-tryptophan from chorismate
Step 1 of 5: anthranilate synthase (EC 4.1.3.27). Genes: trpE (C7M51_01436, A0A6P1PXT6)
  chorismate + L-glutamine = anthranilate + pyruvate + L-glutamate + H(+) [RHEA:21732]
Step 2 of 5: anthranilate phosphoribosyltransferase (EC 2.4.2.18). Genes: trpGD (C7M51_01438, A0A6P1PZZ6)
  N-(5-phospho-beta-D-ribosyl)anthranilate + diphosphate = 5-phospho-alpha-D-ribose 1-diphosphate + anthranilate [RHEA:11768]
Step 4 of 5: indole-3-glycerol-phosphate synthase (EC 4.1.1.48). Genes: trpC_1 (C7M51_01439, A0A6P1PX78)
  1-(2-carboxyphenylamino)-1-deoxy-D-ribulose 5-phosphate + H(+) = (1S,2R)-1-C-(indol-3-yl)glycerol 3-phosphate + CO2 + H2O [RHEA:23476]
Step 4 of 5: indole-3-glycerol-phosphate synthase (EC 4.1.1.48); phosphoribosylanthranilate isomerase (EC 5.3.1.24). Genes: trpC_2 (C7M51_01440, A0A6P1PZ73)
  1-(2-carboxyphenylamino)-1-deoxy-D-ribulose 5-phosphate + H(+) = (1S,2R)-1-C-(indol-3-yl)glycerol 3-phosphate + CO2 + H2O [RHEA:23476]
  N-(5-phospho-beta-D-ribosyl)anthranilate = 1-(2-carboxyphenylamino)-1-deoxy-D-ribulose 5-phosphate [RHEA:21540]
Step 5 of 5: tryptophan synthase (EC 4.2.1.20). Genes: trpA (C7M51_01442, A0A6P1PZ75), trpB (C7M51_01441, A0A6P1PZG0)
  (1S,2R)-1-C-(indol-3-yl)glycerol 3-phosphate + L-serine = D-glyceraldehyde 3-phosphate + L-tryptophan + H2O [RHEA:10532]

Pathway: L-tryptophan biosynthesis (amino-acid biosynthesis) in Mixta intestinalis.
